Organism: Corynebacterium pelargi. Proteins placed by automatic annotation (unreviewed entries).

Sub-pathway: 1-deoxy-D-xylulose 5-phosphate from D-glyceraldehyde 3-phosphate and pyruvate
Step 1 of 1: 1-deoxy-D-xylulose-5-phosphate synthase (EC 2.2.1.7). Genes: dxs (CPELA_04825, A0A410W8G0)
  D-glyceraldehyde 3-phosphate + pyruvate + H(+) = 1-deoxy-D-xylulose 5-phosphate + CO2 [RHEA:12605]

Pathway: 1-deoxy-D-xylulose 5-phosphate biosynthesis (metabolic intermediate biosynthesis) in Corynebacterium pelargi.
